Bile acid biosynthesis in Mus musculus (part 1 of 2)
Subsystem of 10090 (GEMsforTrophicLevels), a genome-scale metabolic model of Mus musculus. It holds 250 reactions and 106 genes.

- cholesterol + H+ + NADPH + O2 -> 7alpha-hydroxycholesterol + H2O + NADP+ in the endoplasmic reticulum. HMR_1581 (EC 1.14.13.17), encoded by Cyp7a1. PMID 1591235, 2106520, 7288293.
- 7alpha-hydroxycholesterol + NAD+ -> 7alpha-hydroxycholest-4-en-3-one + H+ + NADH in the endoplasmic reticulum. HMR_1584 (EC 1.1.1.181), encoded by Hsd3b7.
- 7alpha-hydroxycholest-4-en-3-one + H+ + NADPH + O2 -> 7alpha,12alpha-dihydroxycholest-4-en-3-one + H2O + NADP+ in the endoplasmic reticulum. HMR_1589 (EC 1.14.13.95), encoded by Cyp8b1. PMID 1591235, 6806291.
- 7alpha-hydroxycholest-4-en-3-one + H+ + NADH + O2 -> 7alpha,12alpha-dihydroxycholest-4-en-3-one + H2O + NAD+ in the endoplasmic reticulum. HMR_1590 (EC 1.14.13.95), encoded by Cyp8b1.
- 25-hydroxycholesterol + NADP+ <-> 7alpha-hydroxycholest-4-en-3-one + H+ + NADPH in the endoplasmic reticulum. Cholest-5-Ene-3Beta, 7Alpha-Diol:NAD+ 3-Oxidoreductase Bile Acid Biosynthesis (EC 1.1.1.181), encoded by Hsd3b7. PMID 12679481.
- 7alpha-hydroxycholesterol + NADP+ -> 7alpha-hydroxycholest-4-en-3-one + H+ + NADPH in the endoplasmic reticulum. HMR_1585 (EC 1.1.1.181), encoded by Hsd3b7. PMID 12679481.
- 7alpha,12alpha-dihydroxycholest-4-en-3-one + H+ + NADPH -> 7alpha,12alpha-dihydroxy-5beta-cholestan-3-one + NADP+ in the cytosol. HMR_1595 (EC 1.3.1.3, 1.3.99.6), encoded by Akr1d1. PMID 7508385.
- 5beta-cholestan-3alpha,7alpha,12alpha-triol + H+ + NADPH + O2 -> 5beta-cholestane-3alpha,7alpha,12alpha,26-tetrol + H2O + NADP+ in the cytosol. HMR_1604 (EC 1.14.13.15), encoded by Cyp27a1. PMID 1591235, 271969, 4026854, 7077149.
- 5beta-cholestane-3alpha,7alpha,12alpha,26-tetrol + NAD+ -> 3alpha,7alpha,12alpha-trihydroxy-5beta-cholestan-26-al + H+ + NADH in the cytosol. HMR_1608 (EC 1.14.13.15), encoded by Cyp27a1. PMID 1591235, 6338006.
- 3alpha,7alpha,12alpha-trihydroxy-5beta-cholestan-26-al + H2O + NAD+ -> 3alpha,7alpha,12alpha-trihydroxy-5beta-cholestanate + 2 H+ + NADH in the cytosol. HMR_1611 (EC 1.14.13.15), encoded by Cyp27a1. PMID 1591235, 5723340, 5914340.
- 3alpha,7alpha,12alpha-trihydroxy-5beta-cholestanate + ATP + CoA -> 25(R)THCA-CoA + AMP + PPi in the cytosol. Cholate Coenzyme A Ligase (EC 6.2.1.7), encoded by Slc27a2 or Slc27a5. PMID 10479480, 10749848, 11980911.
- H2O + NADP+ + 3alpha,7alpha,12alpha-trihydroxy-5beta-cholestan-27-al <-> 3alpha,7alpha,12alpha-trihydroxy-5beta-cholestanate + 2 H+ + NADPH in the cytosol. RE2626, no gene assigned. PMID 9210654, 9660774.
- 3alpha,7alpha,12alpha-trihydroxy-5beta-cholestanate + 2 H+ + NADH <-> H2O + NAD+ + 3alpha,7alpha,12alpha-trihydroxy-5beta-cholestan-27-al in the cytosol. Aldehyde Dehydrogenase (NAD+) (EC 1.2.1.3), encoded by Aldh3a1 or Aldh9a1. PMID 1591235.
- 5beta-cholestane-3alpha,7alpha,12alpha,27,27-pentaol <-> H2O + 3alpha,7alpha,12alpha-trihydroxy-5beta-cholestan-27-al in the cytosol. RE3252, no gene assigned. PMID 9210654, 9660774.
- 3alpha,7alpha,12alpha-trihydroxy-5beta-cholestan-26-al + H+ + NADH <-> 5beta-cholestane-3alpha,7alpha,12alpha,27-tetraol + NAD+ in the cytosol. HMR_1803 (EC 1.14.13.15), encoded by Cyp27a1. PMID 9660774.
- 5beta-cholestane-3alpha,7alpha,12alpha,27-tetraol + H+ + NADPH + O2 -> 5beta-cholestane-3alpha,7alpha,12alpha,27,27-pentaol + H2O + NADP+ in the cytosol. HMR_1804 (EC 1.14.13.-), encoded by Cyp2e1 or Cyp27a1. PMID 9210654, 9660774.
- 5beta-cholestane-3alpha,7alpha,12alpha,26-tetrol + H+ + NADPH + O2 -> 5beta-cholestane-3alpha,7alpha,12alpha,27,27-pentaol + H2O + NADP+ in the cytosol. RE3251, no gene assigned. PMID 9210654, 9660774.
- 5beta-cholestan-3alpha,7alpha,12alpha-triol + H+ + NADPH + O2 -> 5beta-cholestane-3alpha,7alpha,12alpha,26-tetrol + H2O + NADP+ in the mitochondria. HMR_1605 (EC 1.14.13.15), encoded by Cyp27a1. PMID 1708392, 2019602, 9660774.
- 5beta-cholestane-3alpha,7alpha,12alpha,26-tetrol + NAD+ -> 3alpha,7alpha,12alpha-trihydroxy-5beta-cholestan-26-al + H+ + NADH in the mitochondria. HMR_1609 (EC 1.14.13.15), encoded by Cyp27a1.
- 3alpha,7alpha,12alpha-trihydroxy-5beta-cholestan-26-al + NADH + O2 -> 3alpha,7alpha,12alpha-trihydroxy-5beta-cholestanate + H2O + NAD+ in the mitochondria. HMR_1613 (EC 1.14.13.15), encoded by Cyp27a1.
- 3alpha,7alpha,12alpha-trihydroxy-5beta-cholestan-27-al + H2O + NADP+ <-> 3alpha,7alpha,12alpha-trihydroxy-5beta-cholestanate + 2 H+ + NADPH in the mitochondria. RE2626M, encoded by Cyp27a1. PMID 9210654, 9660774.
- 3alpha,7alpha,12alpha-trihydroxy-5beta-cholestanate + 2 H+ + NADH -> 3alpha,7alpha,12alpha-trihydroxy-5beta-cholestan-27-al + H2O + NAD+ in the mitochondria. Aldehyde Dehydrogenase (NAD+) (EC 1.2.1.3), encoded by Aldh2 or Aldh1b1 or Aldh7a1. PMID 1591235.
- 3alpha,7alpha,12alpha-trihydroxy-5beta-cholestan-27-al + H+ + NADH <-> 5beta-cholestane-3alpha,7alpha,12alpha,27-tetraol + NAD+ in the mitochondria. HMR_1806 (EC 1.14.13.15), encoded by Cyp27a1. PMID 9660774.
- 5beta-cholestan-3alpha,7alpha,12alpha-triol + H+ + NADPH + O2 <-> 5beta-cholestane-3alpha,7alpha,12alpha,27-tetraol + H2O + NADP+ in the mitochondria. HMR_1802 (EC 1.14.13.-), encoded by Cyp2e1 or Cyp27a1. PMID 9660774, 9210654.
- 5beta-cholestane-3alpha,7alpha,12alpha,27-tetraol + H+ + NADPH + O2 -> 5beta-cholestane-3alpha,7alpha,12alpha,27,27-pentaol + H2O + NADP+ in the mitochondria. HMR_1805 (EC 1.14.13.-), encoded by Cyp2e1 or Cyp27a1. PMID 9210654, 9660774.
- 3alpha,7alpha,12alpha-trihydroxy-5beta-cholestan-27-al + H2O <-> 5beta-cholestane-3alpha,7alpha,12alpha,27,27-pentaol in the mitochondria. Cholestanetriol 26-Monooxygenase (EC 1.14.13.15), encoded by Cyp27a1. PMID 9210654, 9660774.
- 5beta-cholestane-3alpha,7alpha,12alpha,26-tetrol + NAD+ <-> 3alpha,7alpha,12alpha-trihydroxy-5beta-cholestan-27-al + H+ + NADH in the mitochondria. RE2625M (EC 1.14.13.67), encoded by Cyp27a1. PMID 9660774.
- 3alpha,7alpha,12alpha-trihydroxy-5beta-cholestan-26-al + NADPH + O2 -> 3alpha,7alpha,12alpha-trihydroxy-5beta-cholestanate + H2O + NADP+ in the mitochondria. HMR_1614 (EC 1.14.13.15), encoded by Cyp27a1. PMID 1708392, 9660774.
- 5beta-cholestane-3alpha,7alpha,12alpha,26-tetrol + NADP+ -> 3alpha,7alpha,12alpha-trihydroxy-5beta-cholestan-26-al + H+ + NADPH in the mitochondria. HMR_1610 (EC 1.14.13.15), encoded by Cyp27a1. PMID 1708392, 9660774.
- 5beta-cholestane-3alpha,7alpha,12alpha,26-tetrol + H+ + NADPH + O2 -> 5beta-cholestane-3alpha,7alpha,12alpha,27,27-pentaol + H2O + NADP+ in the mitochondria. RE3251, encoded by Cyp27a1. PMID 9210654, 9660774.
- 3alpha,7alpha,12alpha-trihydroxy-5beta-cholestanate + ATP + CoA -> 25(R)THCA-CoA + AMP + PPi in the endoplasmic reticulum. HMR_1624 (EC 6.2.1.7), encoded by Slc27a2 or Slc27a5. PMID 10198260, 3183523, 8301225.
- 25(R)THCA-CoA -> 25(S)THCA-CoA in the endoplasmic reticulum. Alpha-Methylacyl Coenzyme A Racemase (EC 5.1.99.4), encoded by Amacr.
- 3alpha,7alpha,12alpha-trihydroxy-5beta-cholestanate + ATP + CoA -> 25(R)THCA-CoA + AMP + PPi in the peroxisome. HMR_1625 (EC 6.2.1.7), encoded by Slc27a2 or Slc27a5.
- 25(R)THCA-CoA -> 25(S)THCA-CoA in the peroxisome. HMR_1632 (EC 5.1.99.4), encoded by Amacr. PMID 11864182, 11060344, 10709654.
- 25(S)THCA-CoA + FADH2 + O2 -> 3alpha,7alpha,12alpha-trihydroxy-5beta-cholest-24-enoyl-CoA + FAD + 2 H2O in the peroxisome. HMR_1638 (EC 1.3.3.6, 1.17.99.-), encoded by Acox1 or Acox3.
- 3alpha,7alpha,12alpha-trihydroxy-5beta-cholest-24-enoyl-CoA + H2O -> (24R,25R)3alpha,7alpha,12alpha,24-tetrahydroxy-5beta-cholestanoyl-CoA in the peroxisome. HMR_1642 (EC 4.2.1.107), encoded by (Acaa1b or Acaa1a) and Ehhadh and Hsd17b4. PMID 8902629.
- (24R,25R)3alpha,7alpha,12alpha,24-tetrahydroxy-5beta-cholestanoyl-CoA + NAD+ -> 3alpha,7alpha,12alpha-trihydroxy-5beta-24-oxocholestanoyl-CoA + H+ + NADH in the peroxisome. HMR_1646 (EC 1.1.1.35, 1.1.1.211), encoded by (Acaa1b or Acaa1a) and Ehhadh and Hsd17b4. PMID 11330072.
- 3alpha,7alpha,12alpha-trihydroxy-5beta-24-oxocholestanoyl-CoA + CoA -> choloyl-CoA + propanoyl-CoA in the peroxisome. HMR_1652 (EC 2.3.1.176, 2.3.1.16), encoded by Acaa1b or Myo5b or Scp2 or Acaa1a. PMID 1121274, 11356164, 6378901.
- choloyl-CoA + H2O -> cholate + CoA + H+ in the peroxisome. HMR_1663 (EC 3.1.2.27), encoded by Acot8. PMID 11454857, 10944470, 10817395, 11673457.
- choloyl-CoA + taurine -> CoA + taurocholate in the peroxisome. HMR_1667 (EC 2.3.1.65), encoded by Baat. PMID 10884298, 12239217, 12543708, 15026425, 3741411, 6884990.
- choloyl-CoA + glycine -> CoA + glycocholate in the peroxisome. Bile Acid Coenzyme A: Amino Acid N-Acyltransferase (EC 2.3.1.65), encoded by Baat.
- 3alpha,7alpha,12alpha-trihydroxy-5beta-cholest-24-enoyl-CoA + H+ + NADPH + O2 -> 3alpha,7alpha,12alpha-trihydroxy-5beta-24-oxocholestanoyl-CoA + H2O + NADP+ in the peroxisome. Hydroxysteroid (17-Beta) Dehydrogenase 4 (EC 3.10.1.1), encoded by Hsd17b4.
- 25(S)THCA-CoA + O2 -> 3alpha,7alpha,12alpha-trihydroxy-5beta-cholest-24-enoyl-CoA + H2O2 in the peroxisome. HMR_1639 (EC 1.3.3.6, 1.17.99.-), encoded by Acox1 or Acox3. PMID 11356170, 8943006.
- 25(R)THCA-CoA -> 25(S)THCA-CoA in the mitochondria. Alpha-Methylacyl Coenzyme A Racemase (EC 5.1.99.4), encoded by Amacr. PMID 11864182, 11060344, 10709654.
- 25(S)THCA-CoA + O2 -> 3alpha,7alpha,12alpha-trihydroxy-5beta-cholest-24-enoyl-CoA + H2O2 in the mitochondria. Acyl Coenzyme A Oxidase (EC 1.3.3.6, 1.17.99.-), encoded by Acox1 or Acox3. PMID 10709654.
- 3alpha,7alpha,12alpha-trihydroxy-5beta-24-oxocholestanoyl-CoA + CoA -> choloyl-CoA + propanoyl-CoA in the mitochondria. Propanoyl Coenzyme A C-Acyltransferase (EC 2.3.1.176, 2.3.1.16), encoded by Acaa1b or Myo5b or Scp2 or Acaa1a. PMID 1121274, 11356164, 6378901.
- choloyl-CoA + H2O -> cholate + CoA + H+ in the mitochondria. HMR_1662 (EC 3.1.2.27), encoded by Acot8. PMID 11454857, 10944470, 10817395, 11673457.
- H2O + propanoyl-CoA -> CoA + H+ + propanoate in the mitochondria. HMR_3799 (EC 3.1.2.2), encoded by Acot2 or Acot3 or Acot7 or Baat or Acot5 or Acot6 or Acot4 or Acot1 or ENSMUSG00000113475. PMID 11013297.
- CoA + O2 + 25(R)DHCA-CoA <-> H2O + propanoyl-CoA + chenodeoxycholoyl-CoA in the mitochondria. Propionyl Coenzyme A C2-Trimethyltridecanoyltransferase (EC 2.3.1.154), encoded by Scp2. PMID 10706581.
- H2O + chenodeoxycholoyl-CoA <-> CoA + H+ + Chenodeoxycholate in the mitochondria. Palmitoyl Coenzyme A Hydrolase (EC 3.1.2.2), encoded by Acot2 or Acot3 or Acot7 or Acot5 or Acot1 or ENSMUSG00000113475. PMID 10817395, 10944470, 11454857, 11673457.
- ATP [cytosol] + choloyl-CoA [cytosol] + H2O [cytosol] -> ADP [cytosol] + choloyl-CoA [peroxisome] + H+ [cytosol] + Pi [cytosol]. HMR_1659, encoded by Pdzd4 or Srpk3 or Idh3g or Pnck or Ssr4 or Bcap31 or Slc6a8 or Abcd1 or Dusp9 or Plxnb3 or L1cam. PMID 18619829.
- choloyl-CoA + H2O -> cholate + CoA + H+ in the cytosol. HMR_1660 (EC 3.1.2.27), encoded by Acot8. PMID 10884298.
- cholate + H2O + NADP+ -> 3alpha,12alpha-dihydroxy-5beta-cholanate + H+ + NADPH + O2 in the cytosol. HMR_1830 (EC 1.14.13.17), encoded by Cyp7a1. PMID 12393855, 11344576.
- 3alpha,12alpha-dihydroxy-5beta-cholanate + ATP + CoA <-> AMP + deoxycholoyl-CoA + PPi in the cytosol. HMR_1832 (EC 6.2.1.7), encoded by Slc27a2 or Slc27a5. PMID 6639941.
- CoA + H+ + taurodeoxycholate <-> deoxycholoyl-CoA + taurine in the cytosol. HMR_1835 (EC 2.3.1.65), encoded by Baat. PMID 11980911, 10884298.
- deoxycholoyl-CoA + glycine -> CoA + glycodeoxycholate in the cytosol. HMR_10069, no gene assigned.
- 3alpha,12alpha-dihydroxy-5beta-cholanate + glycine + H+ <-> glycodeoxycholate + H2O in the cytosol. Glycodeoxycholate Amidohydrolase (EC 3.5.1.24), no gene assigned.
- glycodeoxycholate + PAPS -> H+ + PAP + Glycodeoxycholic acid 3-sulfate in the cytosol. Glycodeoxycholic acid sulfotransferase (EC 2.8.2.14), encoded by Sult2a8 or Sult2a6 or Sult2a2 or Sult2a3 or Sult2a4 or Sult2a1 or Sult2a5 or Sult2a7. PMID 16949895, 19131563, 25210150.
- PAPS + taurolithocholate <-> H+ + PAP + sulfotaurolithocholate in the cytosol. HMR_1843 (EC 2.8.2.14), encoded by Sult2a8 or Sult2a6 or Sult2a2 or Sult2a3 or Sult2a4 or Sult2a1 or Sult2a5 or Sult2a7.
- choloyl-CoA + taurine -> CoA + taurocholate in the cytosol. HMR_1668 (EC 2.3.1.65), encoded by Baat. PMID 10884298, 12239217, 12543708, 15026425, 3741411, 6884990.
- PAPS + taurocholate -> H+ + PAP + Taurocholic acid 3-sulfate in the cytosol. Taurocholic acid sulfotransferase (EC 2.8.2.14), encoded by Sult2a8 or Sult2a6 or Sult2a2 or Sult2a3 or Sult2a4 or Sult2a1 or Sult2a5 or Sult2a7. PMID 16949895, 19131563, 25210150.
- chenodeoxycholoyl-CoA + taurine -> CoA + taurochenodeoxycholate in the cytosol. HMR_1723 (EC 2.3.1.65), encoded by Baat. PMID 12810727, 6884990.
- NADPH + O2 + taurochenodeoxycholate -> H2O + NADP+ + Taurohyocholic acid; N-(3alpha,6alpha,7alpha-Trihydroxy-5beta-cholan-24-oyl)taurine in the cytosol. Taurochenodeoxycholic acid 6alpha-hydroxylase (EC 1.14.13.97), encoded by Cyp3a25 or Cyp3a13 or Cyp3a16 or Cyp3a44 or Cyp3a11 or Cyp3a59 or Cyp3a57 or Cyp3a41a or Cyp3a41b. PMID 10216279, 17263554.
- PAPS + taurochenodeoxycholate -> H+ + PAP + Taurochenodeoxycholic acid 3-sulfate in the cytosol. Taurochenodeoxycholic acid sulfotransferase (EC 2.8.2.14), encoded by Sult2a8 or Sult2a6 or Sult2a2 or Sult2a3 or Sult2a4 or Sult2a1 or Sult2a5 or Sult2a7. PMID 16949895, 19131563, 25210150.
- AMP + H+ + PPi + taurolithocholate <-> ATP + lithocholate + taurine in the cytosol. HMR_1841 (EC 6.2.1.-, 2.3.1.65), encoded by Baat. PMID 11980911.
- 2 H+ + lithocholate + NADPH + O2 -> H2O + hyodeoxycholate + NADP+ in the cytosol. Lithocholic acid 1beta-hydroxylase (EC 1.14.13.97), encoded by Cyp3a25 or Cyp3a13 or Cyp3a16 or Cyp3a44 or Cyp3a11 or Cyp3a59 or Cyp3a57 or Cyp3a41a or Cyp3a41b.
- hyodeoxycholate + UDP-glucuronate -> H+ + UDP + Hyodeoxycholic acid-24glucuronide, HDCA-24G in the cytosol. UDP-Glucuronosyltransferase (UGT) cytosolic (hyodeoxycholic acid) (EC 2.4.1.17), encoded by Ugt2a3 or Ugt1a5 or Ugt1a2 or Ugt2a1 or ENSMUSG00000107180. PMID 10529008, 8244999, 21995321, 23756265.
- hyodeoxycholate + UDP-glucuronate -> H+ + UDP + Hyodeoxycholic acid-6glucuronide, HDCA-6G in the cytosol. UDP-Glucuronosyltransferase (UGT) cytosolic (hyodeoxycholic acid) (EC 2.4.1.17), encoded by Ugt2a3 or Ugt2a1 or ENSMUSG00000107180. PMID 10529008, 8244999, 23756265.
- ATP + CoA + hyodeoxycholate -> AMP + H+ + PPi + hyodeoxycholoyl-CoA in the cytosol. HMR_10121 (EC 6.2.1.7), no gene assigned.
- H2O + hyodeoxycholoyl-CoA -> CoA + hyodeoxycholate in the cytosol. HMR_10122, no gene assigned.
- taurine + hyodeoxycholoyl-CoA -> CoA + H+ + tauro-hyodeoxycholic acid in the cytosol. HMR_10123, no gene assigned.
- glycine + hyodeoxycholoyl-CoA -> CoA + H+ + glycohyodeoxycholic acid in the cytosol. HMR_10124, no gene assigned.
- H+ + lithocholate + NADPH + O2 -> 3alpha,12alpha-dihydroxy-5beta-cholanate + H2O + NADP+ in the cytosol. HMR_1839 (EC 1.14.13.95), encoded by Cyp8b1. PMID 11980911.
- 3alpha,12alpha-dihydroxy-5beta-cholanate + H+ + NADPH + O2 -> 2 H2O + NADP+ + 3-dehydro-Deoxycholate in the cytosol. 3-dehydro-deoxycholic acid formation (EC 1.14.13.97), encoded by Cyp3a25 or Cyp3a13 or Cyp3a16 or Cyp3a44 or Cyp3a11 or Cyp3a59 or Cyp3a57 or Cyp3a41a or Cyp3a41b. PMID 15708356, 17263554.
- 3alpha,12alpha-dihydroxy-5beta-cholanate + UDP-glucuronate -> UDP + Deoxycholic acid-24glucuronide, CDA-24G in the cytosol. UDP-Glucuronosyltransferase (UGT) cytosolic (deoxycholic acid) (EC 2.4.1.17), encoded by Ugt2a1 or ENSMUSG00000107180. PMID 23756265, 21995321.
- 3alpha,12alpha-dihydroxy-5beta-cholanate + UDP-glucuronate -> UDP + Deoxycholic acid-3glucuronide, CDA-3G in the cytosol. UDP-Glucuronosyltransferase (UGT) cytosolic (deoxycholic acid) (EC 2.4.1.17), encoded by Ugt2a1 or ENSMUSG00000107180. PMID 23756265, 21995321.
- 3alpha,12alpha-dihydroxy-5beta-cholanate + PAPS -> H+ + PAP + Deoxycholic acid 3-sulfate in the cytosol. Deoxycholic acid sulfotransferase (EC 2.8.2.14), encoded by Sult2a8 or Sult2a6 or Sult2a2 or Sult2a3 or Sult2a4 or Sult2a1 or Sult2a5 or Sult2a7. PMID 16949895, 19131563, 25210150.
- AMP + glycolithocholate + H+ + PPi <-> ATP + glycine + lithocholate in the cytosol. HMR_1844 (EC 6.2.1.-, 2.3.1.65), encoded by Baat. PMID 11980911.
- choloyl-CoA + glycine -> CoA + glycocholate in the cytosol. HMR_1670 (EC 2.3.1.65), encoded by Baat. PMID 10884298, 12239217, 12543708, 15026425, 3741411, 6884990.
- glycocholate + PAPS -> H+ + PAP + Glycocholic acid 3-sulfate in the cytosol. Glycocholic acid sulfotransferase (EC 2.8.2.14), encoded by Sult2a8 or Sult2a6 or Sult2a2 or Sult2a3 or Sult2a4 or Sult2a1 or Sult2a5 or Sult2a7. PMID 16949895, 19131563, 25210150.
- chenodeoxycholoyl-CoA + glycine -> CoA + glycochenodeoxycholate in the cytosol. HMR_1722 (EC 2.3.1.65), encoded by Baat. PMID 12810727, 6884990.
- glycochenodeoxycholate + PAPS -> H+ + PAP + Glycochenodeoxycholic acid 3-sulfate in the cytosol. Glycochenodeoxycholic acid sulfotransferase (EC 2.8.2.14), encoded by Sult2a8 or Sult2a6 or Sult2a2 or Sult2a3 or Sult2a4 or Sult2a1 or Sult2a5 or Sult2a7. PMID 16949895, 19131563, 25210150.
- glycine + Ursodeoxycholyl Coenzyme A -> CoA + glycoursodeoxycholate in the cytosol. Formation of Glycoursodeoxycholate, encoded by Baat. PMID 11344576, 6631218.
- ATP [cytosol] + glycoursodeoxycholate [cytosol] + H2O [cytosol] -> ADP [cytosol] + glycoursodeoxycholate [extracellular] + H+ [cytosol] + Pi [cytosol]. Transport of Bile Acid, Glycoursodeoxycholate, Active Transport, encoded by Abcc3 or Abcb11. PMID 19498215.
- glycoursodeoxycholate + PAPS -> H+ + PAP + Glycoursodeoxycholic acid 3-sulfate in the cytosol. Glycoursodeoxycholic acid sulfotransferase (EC 2.8.2.14), encoded by Sult2a8 or Sult2a6 or Sult2a2 or Sult2a3 or Sult2a4 or Sult2a1 or Sult2a5 or Sult2a7. PMID 16949895, 19131563, 25210150.
- glycine + hyocholoyl-CoA -> CoA + H+ + glycohyocholic acid in the cytosol. HMR_10108, no gene assigned. PMID 12810727, 6884990.
- glycine + dehydrocholoyl-CoA -> CoA + H+ + glycodehydrocholic acid in the cytosol. HMR_10114, no gene assigned. PMID 12810727, 6884990.
- glycine + ursodeoxycholoyl-CoA -> CoA + glycoursodeoxycholate in the cytosol. HMR_10131, no gene assigned.
- H+ + lithocholate + NADPH + O2 -> 2 H2O + NADP+ + 3-dehydro-Lithocholate in the cytosol. 3-dehydro-lithocholic acid formation (EC 1.14.13.97), encoded by Cyp3a25 or Cyp3a13 or Cyp3a16 or Cyp3a44 or Cyp3a11 or Cyp3a59 or Cyp3a57 or Cyp3a41a or Cyp3a41b. PMID 15708356, 17263554.
- lithocholate + UDP-glucuronate -> UDP + Lithocholic acid-24glucuronide, CDCA-24G in the cytosol. UDP-Glucuronosyltransferase (UGT) cytosolic (lithocholic acid) (EC 2.4.1.17), encoded by Ugt2a3 or Ugt1a5 or Ugt1a2 or Ugt2a1 or ENSMUSG00000107180. PMID 17058234, 23756265, 25210150.
- lithocholate + UDP-glucuronate -> UDP + Lithocholic acid-3glucuronide, CDCA-3G in the cytosol. UDP-Glucuronosyltransferase (UGT) cytosolic (lithocholic acid) (EC 2.4.1.17), encoded by Ugt2a3 or Ugt2a1 or ENSMUSG00000107180. PMID 17058234, 23756265, 25210150, 16749861, 10529008, 21995321.
- lithocholate + PAPS -> H+ + PAP + Lithocholic acid 3-sulfate in the cytosol. Lithocholic acid sulfotransferase (EC 2.8.2.14), encoded by Sult2a8 or Sult2a6 or Sult2a2 or Sult2a3 or Sult2a4 or Sult2a1 or Sult2a5 or Sult2a7. PMID 16949895, 19131563, 25210150.
- H+ + NADH + taurine <-> H2O + hypotaurine + NAD+ in the cytosol. HMR_3911 (EC 1.8.1.3), no gene assigned. PMID 13979247, 16680556, 7295801.
- 2 hypotaurine + O2 -> 2 taurine in the cytosol. HMR_8759, no gene assigned.
- taurine + Ursodeoxycholyl Coenzyme A -> CoA + tauroursodeoxycholate in the cytosol. Formation of Tauroursodeoxycholate, encoded by Baat. PMID 11344576, 6631218.
- ATP [cytosol] + H2O [cytosol] + tauroursodeoxycholate [cytosol] -> ADP [cytosol] + H+ [cytosol] + Pi [cytosol] + tauroursodeoxycholate [extracellular]. Transport of Bile Acid, Tauroursodeoxycholate, Active Transport, encoded by Abcc3 or Abcb11. PMID 19498215.
- PAPS + tauroursodeoxycholate -> H+ + PAP + Tauroursodeoxycholic acid 3-sulfate in the cytosol. Tauroursodeoxycholic acid sulfotransferase (EC 2.8.2.14), encoded by Sult2a8 or Sult2a6 or Sult2a2 or Sult2a3 or Sult2a4 or Sult2a1 or Sult2a5 or Sult2a7. PMID 16949895, 19131563, 25210150.
- taurine + alpha-muricholoyl-CoA -> CoA + H+ + tauro-alpha-muricholic acid in the cytosol. HMR_10093, no gene assigned. PMID 12810727, 6884990.
- taurine + beta-muricholoyl-CoA -> CoA + H+ + tauro-beta-muricholic acid in the cytosol. HMR_10096, no gene assigned. PMID 12810727, 6884990.
- taurine + omega-muricholoyl-CoA -> CoA + H+ + tauro-omega-muricholic acid in the cytosol. HMR_10099, no gene assigned. PMID 12810727, 6884990.
- taurine + hyocholoyl-CoA -> CoA + H+ + taurohyocholic acid in the cytosol. HMR_10107, no gene assigned. PMID 12810727, 6884990.
- taurine + dehydrocholoyl-CoA -> CoA + H+ + taurodehydrocholic acid in the cytosol. HMR_10113, no gene assigned. PMID 12810727, 6884990.
- taurine + ursodeoxycholoyl-CoA -> CoA + tauroursodeoxycholate in the cytosol. HMR_10130, no gene assigned.
- cholate + H+ + NADPH + O2 -> 2 H2O + NADP+ + 3-Dehydrocholic acid; 3oxo-7alpha,12alpha-Dihydroxy-5beta-cholan-24-oic acid in the cytosol. 3-dehydrocholic acid formation (EC 1.14.13.97), encoded by Cyp3a25 or Cyp3a13 or Cyp3a16 or Cyp3a44 or Cyp3a11 or Cyp3a59 or Cyp3a57 or Cyp3a41a or Cyp3a41b. PMID 15708356, 17263554.
- cholate + UDP-glucuronate -> UDP + Cholic acid-24glucuronide, CA-24G in the cytosol. UDP-Glucuronosyltransferase (UGT) cytosolic (cholic acid) (EC 2.4.1.17), encoded by Ugt2a1 or ENSMUSG00000107180. PMID 10529008, 8244999, 21995321, 23756265.
- cholate + PAPS -> H+ + PAP + Cholic acid 3-sulfate in the cytosol. Cholic acid sulfotransferase (EC 2.8.2.14), encoded by Sult2a8 or Sult2a6 or Sult2a2 or Sult2a3 or Sult2a4 or Sult2a1 or Sult2a5 or Sult2a7. PMID 16949895, 19131563, 25210150.
- 5beta-cholestane-3alpha,7alpha-diol + H+ + NADPH + O2 -> 5beta-cholestane-3alpha,7alpha,26-triol + H2O + NADP+ in the cytosol. Cholestanetriol 26-Monooxygenase (EC 1.14.13.15), encoded by Cyp27a1. PMID 1708392, 2019602, 9660774.
- 3alpha,7alpha-dihydroxy-5beta-cholestan-26-al + H+ + NADH <-> 5beta-cholestane-3alpha,7alpha,26-triol + NAD+ in the cytosol. HMR_1684 (EC 1.1.1.1), encoded by Adhfe1 or Adh5 or Adh4 or Adh7 or Adh6b or Adh1. PMID 5487878, 6338006, 6379302.
- 5beta-cholestane-3alpha,7alpha-diol + H+ + NADPH + O2 -> 5beta-cholestane-3alpha,7alpha,26-triol + H2O + NADP+ in the mitochondria. HMR_1682 (EC 1.14.13.15), encoded by Cyp27a1. PMID 1708392, 2019602, 9660774.
- 5beta-cholestane-3alpha,7alpha,26-triol + NADP+ -> 3alpha,7alpha-dihydroxy-5beta-cholestan-26-al + H+ + NADPH in the mitochondria. Cholestanetriol 26-Monooxygenase (EC 1.14.13.15), encoded by Cyp27a1. PMID 1708392, 9660774.
- 3alpha,7alpha-dihydroxy-5beta-cholestan-26-al + NADPH + O2 -> 3alpha,7alpha-dihydroxy-5beta-cholestanate + H2O + NADP+ in the mitochondria. HMR_1693 (EC 1.14.13.15), encoded by Cyp27a1. PMID 1708392, 9660774.
- 3alpha,7alpha-dihydroxy-5beta-cholestan-26-al + H2O + NADP+ <-> 3alpha,7alpha-dihydroxy-5beta-cholestanate + 2 H+ + NADPH in the mitochondria. RE1807 (EC 1.14.13.67), encoded by Cyp27a1. PMID 9660774.
- 5beta-cholestane-3alpha,7alpha,26-triol + NAD+ <-> 3alpha,7alpha-dihydroxy-5beta-cholestan-26-al + H+ + NADH in the mitochondria. RE1804M (EC 1.5.3.11), encoded by Cyp27a1. PMID 9660774.
- 5beta-cholestane-3alpha,7alpha,26-triol + H+ + NADPH + O2 -> 3alpha,7alpha-dihydroxy-5beta-cholestan-26-al + 2 H2O + NADP+ in the mitochondria. 5-Beta-Cytochrome P450, Family 27, Subfamily A, Polypeptide 1 (EC 1.14.13.15), encoded by Cyp27a1.
- 5beta-cholestane-3alpha,7alpha-diol + H+ + NADPH + O2 -> 5beta-cholestane-3alpha,7alpha,27-triol + H2O + NADP+ in the mitochondria. HMR_1687 (EC 1.14.15.15), encoded by Cyp27a1. PMID 11454857.
- 5beta-cholestane-3alpha,7alpha,27-triol + NAD+ -> 3alpha,7alpha-dihydroxy-5beta-cholestan-27-al + H+ + NADH in the mitochondria. HMR_1689 (EC 1.14.15.15), encoded by Cyp27a1. PMID 9660774.
- 3alpha,7alpha-dihydroxy-5beta-cholestan-27-al + H2O + NADP+ -> 3alpha,7alpha-dihydroxy-5beta-cholestanate + 2 H+ + NADPH in the mitochondria. HMR_1691 (EC 1.14.13.15), encoded by Cyp27a1. PMID 9660774.
- 3alpha,7alpha-dihydroxy-5beta-cholestanate + ATP + CoA -> 25(R)DHCA-CoA + AMP + PPi in the endoplasmic reticulum. HMR_1699 (EC 6.2.1.28, 6.2.1.7), encoded by Slc27a2 or Slc27a5. PMID 10198260, 12543708, 3183523.
- 25(R)DHCA-CoA + 0.5 O2 -> H2O + 3alpha,7alpha-dihydroxy-5beta-cholest-24-enoyl-CoA in the endoplasmic reticulum. Alpha-Methylacyl Coenzyme A Racemase (Reductase) (EC 5.1.99.4), encoded by Amacr.
- 3alpha,7alpha-dihydroxy-5beta-cholestanate + ATP + CoA -> 25(R)DHCA-CoA + AMP + PPi in the peroxisome. HMR_1700 (EC 6.2.1.28, 6.2.1.7), encoded by Slc27a2 or Slc27a5. PMID 10198260, 12543708, 3183523.
- 25(R)DHCA-CoA <-> 25(S)DHCA-CoA in the peroxisome. HMR_1703 (EC 5.1.99.4), encoded by Amacr. PMID 7649182, 11060344, 10655068.
- 25(S)DHCA-CoA + O2 -> 3alpha,7alpha-dihydroxy-5beta-cholest-24-enoyl-CoA + H2O2 in the peroxisome. HMR_1704 (EC 1.17.99.3), encoded by Acox2. PMID 8943006, 8387517.
- 3alpha,7alpha-dihydroxy-5beta-cholest-24-enoyl-CoA + H2O -> (24R,25R)3alpha,7alpha,24-trihydroxy-5beta-cholestanoyl-CoA in the peroxisome. 3Alpha, 7Alpha, 12Alpha-Trihydroxy-5Beta-Cholest-24-Enoyl Coenzyme A Hydratase (EC 4.2.1.107), encoded by (Acaa1b or Acaa1a) and Ehhadh and Hsd17b4. PMID 8902629.
- (24R,25R)3alpha,7alpha,24-trihydroxy-5beta-cholestanoyl-CoA + NAD+ -> 3alpha,7alpha-dihydroxy-24-oxo-5beta-cholestanoyl coa + H+ + NADH in the peroxisome. HMR_1708 (EC 4.2.1.107), encoded by (Acaa1b or Acaa1a) and Ehhadh and Hsd17b4. PMID 8902629.
- 3alpha,7alpha-dihydroxy-24-oxo-5beta-cholestanoyl coa + CoA -> chenodeoxycholoyl-CoA + propanoyl-CoA in the peroxisome. HMR_1710 (EC 2.3.1.176, 2.3.1.154), encoded by Acaa1b or Myo5b or Scp2 or Acaa1a. PMID 1703300, 10706581.
- chenodeoxycholoyl-CoA + H2O -> chenodiol + CoA + H+ in the peroxisome. HMR_1716 (EC 3.1.2.2), encoded by Acot2 or Acot3 or Acot7 or Baat or Acot5 or Acot6 or Acot4 or Acot1 or ENSMUSG00000113475. PMID 11673457, 11454857, 10944470, 10817395.